# Cell cycle organisation > DNA replication > elongation > single-stranded-DNA binding RPA complex > component RPA2

Organism: Tarenaya hassleriana
Source: MapMan bin assignment (PLAZA 5.0)

Genes assigned to this bin (2):
- THA.LOC104802929
- THA.LOC104803594

Identifier: 13.2.3.5.2
Parent bin: Cell cycle organisation > DNA replication > elongation > single-stranded-DNA binding RPA complex
